Porphyrin metabolism - Methanococcus vannielii
KEGG pathway mvn00860
Organism: Methanococcus vannielii (Prokaryotes > Archaea > Methanobacteriota > Methanococcus)
Genes are placed on KEGG's reference pathway by orthology. The organism may not use every step.
Class: Metabolism > Metabolism of cofactors and vitamins

Porphyrins are a group of chemical compounds with the backbone ring structure consisting of four linked pyrrole units. Metal complexes of porphyrins, as well as those of corrinoids with the one-carbon shorter ring structure, play important biological roles. They include iron-containing heme, magnesium-containing chlorophyll, nickel-containing coenzyme F430 and cobalt-containing cobamide (such as vitamin B12 coenzyme) as shown in this map.

[Cobalamin biosynthesis, anaerobic, uroporphyrinogen III => sirohydrochlorin => cobyrinate a,c-diamide (module M00924, complete in this genome)]
1) Uroporphyrinogen III => Precorrin 2. 2 S-Adenosyl-L-methionine + Uroporphyrinogen III <=> 2 S-Adenosyl-L-homocysteine + Precorrin 2 (R03194, EC 2.1.1.107). Catalysed by uroporphyrin-III C-methyltransferase: Mevan_0289.
2) Precorrin 2 => Sirohydrochlorin. Precorrin 2 + NAD+ <=> Sirohydrochlorin + NADH + H+ (R03947, EC 1.3.1.76). Catalysed by precorrin-2 dehydrogenase: Mevan_1101.
3) Sirohydrochlorin => Cobalt-sirohydrochlorin. Sirohydrochlorin + Cobalt ion <=> Cobalt-sirohydrochlorin + 2 H+ (R05807, EC 4.99.1.3). Catalysed by sirohydrochlorin cobalto/nickelchelatase: Mevan_1169.
4) Cobalt-sirohydrochlorin => Cobalt-factor III. Cobalt-sirohydrochlorin + S-Adenosyl-L-methionine <=> Cobalt-factor III + S-Adenosyl-L-homocysteine (R05808, EC 2.1.1.151). Catalysed by precorrin-2/cobalt-factor-2 C20-methyltransferase: Mevan_1330.
5) Cobalt-factor III => Cobalt-precorrin 4. S-Adenosyl-L-methionine + Cobalt-factor III + Reduced acceptor <=> S-Adenosyl-L-homocysteine + Cobalt-precorrin 4 + Acceptor (R11580, EC 2.1.1.272). Catalysed by precorrin-3B C17-methyltransferase / cobalt-factor III methyltransferase: Mevan_0236.
6) Cobalt-precorrin 4 => Cobalt-precorrin 5A. Cobalt-precorrin 4 + S-Adenosyl-L-methionine <=> Cobalt-precorrin 5A + S-Adenosyl-L-homocysteine (R05810, EC 2.1.1.271). Catalysed by precorrin-4/cobalt-precorrin-4 C11-methyltransferase: Mevan_0962.
7) Cobalt-precorrin 5A => Cobalt-precorrin 5B. Cobalt-precorrin 5A + H2O <=> Cobalt-precorrin 5B + Acetaldehyde (R07772, EC 3.7.1.12). Catalysed by cobalt-precorrin 5A hydrolase: Mevan_0903.
8) Cobalt-precorrin 5B => Cobalt-precorrin 6. Cobalt-precorrin 5B + S-Adenosyl-L-methionine <=> Cobalt-precorrin 6 + S-Adenosyl-L-homocysteine (R07773, EC 2.1.1.195). Catalysed by cobalt-precorrin-5B (C1)-methyltransferase: Mevan_0518.
9) Cobalt-precorrin 6 => Cobalt-dihydro-precorrin 6. Cobalt-precorrin 6 + NADH + H+ <=> Cobalt-dihydro-precorrin 6 + NAD+ (R05812, EC 1.3.1.106). Catalysed by precorrin-6A/cobalt-precorrin-6A reductase: Mevan_1471.
10) Cobalt-dihydro-precorrin 6 => Cobalt-precorrin 7. Cobalt-dihydro-precorrin 6 + S-Adenosyl-L-methionine <=> Cobalt-precorrin 7 + S-Adenosyl-L-homocysteine + CO2 (R07774, EC 2.1.1.196). Catalysed by cobalt-precorrin-6B (C15)-methyltransferase: Mevan_0536.
11) Cobalt-precorrin 7 => Cobalt-precorrin 8. Cobalt-precorrin 7 + S-Adenosyl-L-methionine <=> Cobalt-precorrin 8 + S-Adenosyl-L-homocysteine (R07775, EC 2.1.1.289). Catalysed by cobalt-precorrin-7 (C5)-methyltransferase: Mevan_0540.
12) Cobalt-precorrin 8 <=> Cobyrinate (R05814, EC 5.4.99.60). Catalysed by precorrin-8X/cobalt-precorrin-8 methylmutase: Mevan_1341.
13) Cobyrinate => Cob(II)yrinate a,c diamide. Cobyrinate + 2 L-Glutamine + 2 ATP + 2 H2O <=> Cob(II)yrinate a,c diamide + 2 L-Glutamate + 2 ADP + 2 Orthophosphate (R05815, EC 6.3.5.11). Catalysed by cobyrinic acid a,c-diamide synthase: Mevan_0787.

[Cobalamin biosynthesis, aerobic, uroporphyrinogen III => precorrin 2 => cobyrinate a,c-diamide (module M00925, partly present)]
1) Uroporphyrinogen III => Precorrin 2. Reaction R03194 (Mevan_0289), as in step 1 of module M00924.
2) Precorrin 2 => Precorrin 3A. S-Adenosyl-L-methionine + Precorrin 2 <=> S-Adenosyl-L-homocysteine + Precorrin 3A + H+ (R03948, EC 2.1.1.130). Catalysed by precorrin-2/cobalt-factor-2 C20-methyltransferase: Mevan_1330.
3) Precorrin 3A => Precorrin 3B. Reaction R05217. No gene is listed for this step.
4) Precorrin 3B => Precorrin 4. S-Adenosyl-L-methionine + Precorrin 3B <=> S-Adenosyl-L-homocysteine + Precorrin 4 (R05180, EC 2.1.1.131). Catalysed by precorrin-3B C17-methyltransferase / cobalt-factor III methyltransferase: Mevan_0236.
5) Precorrin 4 => Precorrin 5. S-Adenosyl-L-methionine + Precorrin 4 <=> S-Adenosyl-L-homocysteine + Precorrin 5 (R05181, EC 2.1.1.133). Catalysed by precorrin-4/cobalt-precorrin-4 C11-methyltransferase: Mevan_0962.
6) Precorrin 5 => Precorrin 6X. Reaction R05219. No gene is listed for this step.
7) Precorrin 6X => Precorrin 6Y. Precorrin 6Y + NADP+ <=> Precorrin 6X + NADPH + H+ (R05150, EC 1.3.1.54). Catalysed by precorrin-6A/cobalt-precorrin-6A reductase: Mevan_1471.
8) Precorrin 6Y => Precorrin 8X. Reaction R05149. No gene is listed for this step.
9) Precorrin 8X <=> Hydrogenobyrinate (R05177, EC 5.4.99.61). Catalysed by precorrin-8X/cobalt-precorrin-8 methylmutase: Mevan_1341.
10) Hydrogenobyrinate => Hydrogenobyrinate a,c diamide. Hydrogenobyrinate + 2 L-Glutamine + 2 ATP + 2 H2O <=> Hydrogenobyrinate a,c diamide + 2 Orthophosphate + 2 L-Glutamate + 2 ADP (R05224, EC 6.3.5.9). Catalysed by cobyrinic acid a,c-diamide synthase: Mevan_0787.
11) Hydrogenobyrinate a,c diamide => Cob(II)yrinate a,c diamide. Hydrogenobyrinate a,c diamide + Cobalt ion + ATP + H2O <=> Cob(II)yrinate a,c diamide + Orthophosphate + ADP + H+ (R05227, EC 6.6.1.2). Catalysed by cobaltochelatase CobN: Mevan_0126, Mevan_1658.

[Heme biosynthesis, plants and bacteria, glutamate => heme (module M00121, partly present)]
1) L-Glutamate => L-Glutamyl-tRNA(Glu). tRNA(Glu) + L-Glutamate + ATP <=> L-Glutamyl-tRNA(Glu) + Diphosphate + AMP (R05578, EC 6.1.1.17). Catalysed by glutamyl-tRNA synthetase: Mevan_0338.
2) L-Glutamyl-tRNA(Glu) => (S)-4-Amino-5-oxopentanoate. L-Glutamyl-tRNA(Glu) + NADPH + H+ <=> (S)-4-Amino-5-oxopentanoate + tRNA(Glu) + NADP+ (R04109, EC 1.2.1.70). Catalysed by glutamyl-tRNA reductase: Mevan_1100.
3) (S)-4-Amino-5-oxopentanoate => 5-Aminolevulinate. 5-Aminolevulinate <=> (S)-4-Amino-5-oxopentanoate (R02272, EC 5.4.3.8). Catalysed by glutamate-1-semialdehyde 2,1-aminomutase: Mevan_1237.
4) 5-Aminolevulinate => Porphobilinogen. 2 5-Aminolevulinate <=> Porphobilinogen + 2 H2O (R00036, EC 4.2.1.24). Catalysed by porphobilinogen synthase: Mevan_0571.
5) Porphobilinogen => Hydroxymethylbilane. 4 Porphobilinogen + H2O <=> Hydroxymethylbilane + 4 Ammonia (R00084, EC 2.5.1.61). Catalysed by hydroxymethylbilane synthase: Mevan_0048.
6) Hydroxymethylbilane => Uroporphyrinogen III. Hydroxymethylbilane <=> Uroporphyrinogen III + H2O (R03165, EC 4.2.1.75). Catalysed by uroporphyrinogen-III synthase: Mevan_1381.
7) Uroporphyrinogen III => Coproporphyrinogen III. Reaction R03197. No gene is listed for this step.
8) Coproporphyrinogen III => Protoporphyrinogen IX. Reaction R03220 or R06895. No gene is listed for this step.
9) Protoporphyrinogen IX => Protoporphyrin. Protoporphyrinogen IX + 3 Quinone <=> Protoporphyrin + 3 Hydroquinone (R09489, EC 1.3.5.3). Catalysed by menaquinone-dependent protoporphyrinogen oxidase: Mevan_0077.
10) Protoporphyrin => Heme. Reaction R00310. No gene is listed for this step.

[Coenzyme F430 biosynthesis, sirohydrochlorin => coenzyme F430 (module M00836, partly present)]
1) Sirohydrochlorin => Nickel-sirohydrochlorin. Sirohydrochlorin + Nickel(2+) <=> Nickel-sirohydrochlorin + 2 H+ (R11626, EC 4.99.1.11). Catalysed by sirohydrochlorin cobalto/nickelchelatase: Mevan_1169.
2) Nickel-sirohydrochlorin => Nickel-sirohydrochlorin a,c-diamide. Reaction R11627. No gene is listed for this step.
3) Nickel-sirohydrochlorin a,c-diamide => 15,17(3)-Seco-F430-17(3)-acid. ATP + Nickel-sirohydrochlorin a,c-diamide + 3 Reduced acceptor + H2O <=> ADP + Orthophosphate + 15,17(3)-Seco-F430-17(3)-acid + 3 Acceptor (R11628, EC 6.3.3.7). Catalysed by Ni-sirohydrochlorin a,c-diamide reductive cyclase subunit CfbD: Mevan_1413.
4) 15,17(3)-Seco-F430-17(3)-acid => Coenzyme F430. 15,17(3)-Seco-F430-17(3)-acid + ATP <=> Coenzyme F430 + ADP + Orthophosphate (R11629, EC 6.4.1.9). Catalysed by coenzyme F430 synthetase: Mevan_1177.

[Further reactions]
- Adenosyl cobyrinate a,c diamide => Adenosyl cobyrinate hexaamide. Adenosyl cobyrinate a,c diamide + 4 L-Glutamine + 4 ATP + 4 H2O <=> Adenosyl cobyrinate hexaamide + 4 L-Glutamate + 4 Orthophosphate + 4 ADP (R05225, EC 6.3.5.10). Catalysed by adenosylcobyric acid synthase: Mevan_0530.
- Adenosyl cobyrinate hexaamide => Adenosyl cobinamide. ATP + Adenosyl cobyrinate hexaamide + (R)-1-Aminopropan-2-ol <=> ADP + Orthophosphate + Adenosyl cobinamide (R07302, EC 6.3.1.10). Catalysed by adenosylcobinamide-phosphate synthase: Mevan_0238.
- Adenosyl cobyrinate hexaamide => Adenosyl cobinamide phosphate. Adenosyl cobyrinate hexaamide + D-1-Aminopropan-2-ol O-phosphate + ATP <=> Adenosyl cobinamide phosphate + ADP + Orthophosphate (R06529, EC 6.3.1.10). Catalysed by adenosylcobinamide-phosphate synthase: Mevan_0238.
- Adenosyl cobinamide phosphate => Adenosine-GDP-cobinamide. Adenosyl cobinamide phosphate + GTP <=> Adenosine-GDP-cobinamide + Diphosphate (R05222, EC 2.7.7.62). Catalysed by adenosylcobinamide-phosphate guanylyltransferase: Mevan_0006.
- Adenosine-GDP-cobinamide + alpha-Ribazole => Cobamide coenzyme. Cobamide coenzyme + GMP <=> Adenosine-GDP-cobinamide + alpha-Ribazole (R05223, EC 2.7.8.26). Catalysed by adenosylcobinamide-GDP ribazoletransferase: Mevan_0251.
- Protoporphyrin => Magnesium protoporphyrin. ATP + Protoporphyrin + Magnesium cation + H2O <=> ADP + Orthophosphate + Magnesium protoporphyrin + 2 H+ (R03877, EC 6.6.1.1). Catalysed by magnesium chelatase subunit I: Mevan_0125.

[Compounds on the reference map, across all species]
L-Glutamate; Heme; Glycine; L-Threonine; Cobamide coenzyme; 5-Aminolevulinate; Bilirubin; Biliverdin; Cytochrome c; Cob(II)alamin; Siroheme; Cob(I)alamin; Porphobilinogen; Aquacob(III)alamin; Hydroxymethylbilane; Uroporphyrinogen III; Protoporphyrinogen IX; Hemoglobin; Chlorophyllide; Protoporphyrin; Precorrin 2; Uroporphyrin III; 4,5-Dioxopentanoate; Cyanocobalamin; Protochlorophyllide; L-Glutamyl-tRNA(Glu); Transferrin[Fe(II)]2; Dimethylbenzimidazole; Transferrin[Fe(III)]2; (R)-1-Aminopropan-2-ol; Coproporphyrinogen III; Aminoimidazole ribotide; Magnesium protoporphyrin; (S)-4-Amino-5-oxopentanoate; D-1-Aminopropan-2-ol O-phosphate; Magnesium protoporphyrin monomethyl ester; N1-(5-Phospho-alpha-D-ribosyl)-5,6-dimethylbenzimidazole; Chlorophyll a; Chlorophyll b; Uroporphyrinogen I; Uroporphyrin I; Coproporphyrinogen I; Coproporphyrin I; Coproporphyrin III; Precorrin 3A; Cobyrinate; Cobinamide; alpha-Ribazole; Coenzyme F430; Sirohydrochlorin; Apoferritin; Apotransferrin; Oxyhemoglobin; Myoglobin; Cytochrome a; Catalase; Peroxidase; (3Z)-Phycocyanobilin; Bilirubin beta-diglucuronide; L-Urobilinogen; I-Urobilinogen; D-Urobilinogen; L-Urobilin; Urobilin; D-Urobilin; Pheophytin a; Bacteriopheophytin; (3Z)-Phycoerythrobilin; (3Z)-Phytochromobilin; Precorrin 6Y; Precorrin 6X; Hydrogenobyrinate; Precorrin 3B; Precorrin 4; Precorrin 8X; Precorrin 5; Hydrogenobyrinate a,c diamide; Cob(II)yrinate a,c diamide; Cob(I)yrinate a,c diamide; Adenosyl cobyrinate a,c diamide; Adenosyl cobyrinate hexaamide; Adenosyl cobinamide; Adenosyl cobinamide phosphate; Adenosine-GDP-cobinamide; Bacteriochlorophyll a; Bacteriochlorophyll b; Cobalt-sirohydrochlorin; Cobalt-precorrin 4; Cobalt-precorrin 6; Cobalt-dihydro-precorrin 6; Cobalt-precorrin 8; 15,16-Dihydrobiliverdin; 13(1)-Hydroxy-magnesium-protoporphyrin IX 13-monomethyl ester; 13(1)-Oxo-magnesium-protoporphyrin IX 13-monomethyl ester; Divinylprotochlorophyllide; Divinyl chlorophyllide a; Divinylchlorophyll a; Zn-Bacteriochlorophyll a; L-Threonine O-3-phosphate; Fe2+; Fe3+; Heme A; Heme O; Cobalt-precorrin 5A; Cobalt-precorrin 5B; Cobalt-precorrin 7; 7(1)-Hydroxychlorophyllide a; Chlorophyllide b; Cobalt-factor III; Pheophorbide a; Red chlorophyll catabolite; Pyropheophorbide a; Primary fluorescent chlorophyll catabolite; 7(1)-Hydroxychlorophyll a; 3-Vinylbacteriochlorophyllide a; 3-Hydroxyethylbacteriochlorophyllide a; 3-Hydroxyethylchlorophyllide a; Bacteriochlorophyllide a; Bacteriochlorophyllide b; 8-Ethyl-12-methyl-3-vinylbacteriochlorophyllide d; Bacteriochlorophyllide d; Bacteriochlorophyllide c; Bacteriochlorophyll d; Bacteriochlorophyll c; Ferritin; 5-Oxo-delta-bilirubin; Geranylgeranyl bacteriochlorophyllide a; Fe-coproporphyrin III; 8,12-Diethyl-3-vinylbacteriochlorophyllide d; 12-Ethyl-8-propyl-3-vinylbacteriochlorophyllide d; 12-Ethyl-8-isobutyl-3-vinylbacteriochlorophyllide d; 8-Ethyl-12-methylbacteriochlorophyllide d; 8,12-Diethylbacteriochlorophyllide d; 12-Ethyl-8-propylbacteriochlorophyllide d; 12-Ethyl-8-isobutylbacteriochlorophyllide d; Geranylgeranyl bacteriochlorophyllide b; Nickel-sirohydrochlorin; Nickel-sirohydrochlorin a,c-diamide; 15,17(3)-Seco-F430-17(3)-acid; Bacteriochlorophyllide e; Biliverdin-IX-delta; Biliverdin-IX-beta; 5-Hydroxybenzimidazole; 12,18-Didecarboxysiroheme; Dihydro-heme d1; Heme d1; 5-Methoxybenzimidazole; 5-Methoxy-6-methylbenzimidazole

[Modules complete in this genome]
- Cobalamin biosynthesis, anaerobic, uroporphyrinogen III => sirohydrochlorin => cobyrinate a,c-diamide (M00924)

[Related pathways]
- Purine metabolism; Alanine, aspartate and glutamate metabolism; Glycine, serine and threonine metabolism; Riboflavin metabolism
